L-valine degradation in Streptomyces cinnamoneus

Class: Amino-acid degradation. Proteins placed by automatic annotation (unreviewed entries).

Member: 3-hydroxyisobutyrate dehydrogenase (EC 1.1.1.31). Genes: mmsB (BLA24_06460, A0A2G1XME6)
  3-hydroxy-2-methylpropanoate + NAD(+) = 2-methyl-3-oxopropanoate + NADH + H(+) [RHEA:17681]
Member: valine dehydrogenase (NAD(+)) (EC 1.4.1.23). Genes: BLA24_18905 (A0A2G1XI16)
  L-valine + NAD(+) + H2O = 3-methyl-2-oxobutanoate + NH4(+) + NADH + H(+) [RHEA:30763]
